Organism: Ditibartonella apis. Proteins placed by automatic annotation (unreviewed entries).

Sub-pathway: (R)-pantoate from 3-methyl-2-oxobutanoate
Step 1 of 2: 3-methyl-2-oxobutanoate hydroxymethyltransferase (EC 2.1.2.11). Genes: panB (PEB0149_005810, A0A1R0F8A3)
  (6R)-5,10-methylene-5,6,7,8-tetrahydrofolate + 3-methyl-2-oxobutanoate + H2O = 2-dehydropantoate + (6S)-5,6,7,8-tetrahydrofolate [RHEA:11824]
Step 2 of 2: 2-dehydropantoate 2-reductase (EC 1.1.1.169). Genes: PEB0149_011070 (A0A1R0F9L3)
  (R)-pantoate + NADP(+) = 2-dehydropantoate + NADPH + H(+) [RHEA:16233]

Pathway: (R)-pantothenate biosynthesis (cofactor biosynthesis) in Ditibartonella apis.
